UMP biosynthesis via de novo pathway in Tenacibaculum caenipelagi

Class: Pyrimidine metabolism. Proteins placed by automatic annotation (unreviewed entries).

Sub-pathway: (S)-dihydroorotate from bicarbonate
Step 1 of 3: carbamoyl-phosphate synthase (glutamine-hydrolyzing) (EC 6.3.5.5); glutaminase (EC 3.5.1.2). Genes: carA (DFQ07_0348, A0A4R6THE7)
  hydrogencarbonate + L-glutamine + 2 ATP + H2O = carbamoyl phosphate + L-glutamate + 2 ADP + phosphate + 2 H(+) [RHEA:18633]
  L-glutamine + H2O = L-glutamate + NH4(+) [RHEA:15889]
Step 2 of 3: aspartate carbamoyltransferase (EC 2.1.3.2). Genes: pyrB (DFQ07_0179, A0A4R6TK57)
  carbamoyl phosphate + L-aspartate = N-carbamoyl-L-aspartate + phosphate + H(+) [RHEA:20013]

Sub-pathway: orotate from (S)-dihydroorotate (quinone route)
Step 1 of 1: dihydroorotate dehydrogenase (quinone) (EC 1.3.5.2). Genes: pyrD (DFQ07_2208, A0A4R6THV6)
  (S)-dihydroorotate + a quinone = orotate + a quinol [RHEA:30187]

Sub-pathway: UMP from orotate
Step 1 of 2: orotate phosphoribosyltransferase (EC 2.4.2.10). Genes: pyrE (DFQ07_1731, A0A4V3D353)
  orotidine 5'-phosphate + diphosphate = orotate + 5-phospho-alpha-D-ribose 1-diphosphate [RHEA:10380]
Step 2 of 2: orotidine-5'-phosphate decarboxylase (EC 4.1.1.23). Genes: DFQ07_0463 (A0A4R6TIB6)
  orotidine 5'-phosphate + H(+) = UMP + CO2 [RHEA:11596]
